Organism: Enterococcus ureilyticus. Proteins placed by automatic annotation (unreviewed entries).

Sub-pathway: acetyl-CoA from myo-inositol
Step 1 of 7: inositol 2-dehydrogenase (EC 1.1.1.18); D-chiro-inositol 1-dehydrogenase (EC 1.1.1.369). Genes: iolG (BCR24_07990, A0A1E5H8V3)
  myo-inositol + NAD(+) = scyllo-inosose + NADH + H(+) [RHEA:16949]
  1D-chiro-inositol + NAD(+) = scyllo-inosine + NADH + H(+) [RHEA:25832]
Step 2 of 7: myo-inosose-2 dehydratase (EC 4.2.1.44). Genes: iolE (BCR24_08000, A0A1E5H9S1)
  scyllo-inosose = 3D-3,5/4-trihydroxycyclohexane-1,2-dione + H2O [RHEA:14065]
Step 3 of 7: 3D-(3,5/4)-trihydroxycyclohexane-1,2-dione acylhydrolase (decyclizing) (EC 3.7.1.22). Genes: iolD (BCR24_07985, A0A1E5H8W5)
  3D-3,5/4-trihydroxycyclohexane-1,2-dione + H2O = 5-deoxy-D-glucuronate + H(+) [RHEA:25836]
Step 4 of 7: 5-deoxy-glucuronate isomerase (EC 5.3.1.30). Genes: iolB (BCR24_07975, A0A1E5H991)
  5-deoxy-D-glucuronate = 5-dehydro-2-deoxy-D-gluconate [RHEA:25840]
Step 5 of 7: 5-dehydro-2-deoxygluconokinase (EC 2.7.1.92). Genes: iolC (BCR24_07980, A0A1E5H979)
  5-dehydro-2-deoxy-D-gluconate + ATP = 6-phospho-5-dehydro-2-deoxy-D-gluconate + ADP + H(+) [RHEA:13497]
Step 7 of 7: methylmalonate-semialdehyde dehydrogenase (CoA acylating) (EC 1.2.1.27). Genes: iolA (BCR24_07970, A0A1E5H906)
  2-methyl-3-oxopropanoate + NAD(+) + CoA + H2O = propanoyl-CoA + hydrogencarbonate + NADH + H(+) [RHEA:20804]
  3-oxopropanoate + NAD(+) + CoA + H2O = hydrogencarbonate + acetyl-CoA + NADH + H(+) [RHEA:76615]

Pathway: myo-inositol degradation into acetyl-CoA (polyol metabolism) in Enterococcus ureilyticus.
